Phospholipid metabolism in Hymenobacter psychrophilus

Class: Lipid metabolism. Proteins placed by automatic annotation (unreviewed entries).

Member: acyl phosphate:glycerol-3-phosphate acyltransferase (EC 2.3.1.275). Genes: plsY (SAMN04488069_11811, A0A1H3NN96)
  an acyl phosphate + sn-glycerol 3-phosphate = a 1-acyl-sn-glycero-3-phosphate + phosphate [RHEA:34075]
Member: phosphate acyltransferase (EC 2.3.1.274). Genes: plsX (SAMN04488069_102351, A0A1H3DGF4)
  a fatty acyl-[ACP] + phosphate = an acyl phosphate + holo-[ACP] [RHEA:42292]
